Organism: Botryotinia calthae. Proteins placed by automatic annotation (unreviewed entries).

Sub-pathway: (S)-dihydroorotate from bicarbonate
Step 2 of 3: aspartate carbamoyltransferase (EC 2.1.3.2); carbamoyl-phosphate synthase (glutamine-hydrolyzing) (EC 6.3.5.5); carbamoyl-phosphate synthase (ammonia) (EC 6.3.4.16); glutaminase (EC 3.5.1.2). Genes: BOTCAL_0027g00070 (A0A4Y8DGF1)
  carbamoyl phosphate + L-aspartate = N-carbamoyl-L-aspartate + phosphate + H(+) [RHEA:20013]
  hydrogencarbonate + L-glutamine + 2 ATP + H2O = carbamoyl phosphate + L-glutamate + 2 ADP + phosphate + 2 H(+) [RHEA:18633]
  hydrogencarbonate + NH4(+) + 2 ATP = carbamoyl phosphate + 2 ADP + phosphate + 2 H(+) [RHEA:18029]
  L-glutamine + H2O = L-glutamate + NH4(+) [RHEA:15889]

Sub-pathway: UMP from orotate
Step 1 of 2: orotate phosphoribosyltransferase (EC 2.4.2.10). Genes: BOTCAL_0191g00120 (A0A4Y8D2I1)
  orotidine 5'-phosphate + diphosphate = orotate + 5-phospho-alpha-D-ribose 1-diphosphate [RHEA:10380]

Not placed at a step:
Member: dihydroorotate oxidase (fumarate) (EC 1.3.98.1). Genes: BOTCAL_0003g00480 (A0A4Y8DHS5)
  (S)-dihydroorotate + fumarate = orotate + succinate [RHEA:30059]
Other members. Genes: BOTCAL_0522g00070 (A0A4Y8CLG5), BOTCAL_0542g00060 (A0A4Y8CM11)

Pathway: UMP biosynthesis via de novo pathway (pyrimidine metabolism) in Botryotinia calthae.
